NAD metabolism in Streptococcus gordonii str Challis substr CH1
Subsystem of AGORA2 Streptococcus gordonii str Challis substr CH1, a genome-scale metabolic model of Streptococcus gordonii str Challis substr CH1, version 2.01. It holds 14 reactions and 11 genes.

1. NAD Kinase, EC 2.7.1.23
   ATP + NAD+ → ADP + H+ + NADP+  (cytosol)
   Genes: g.1638.peg.905

2. NAD kinase (dTTP), EC 2.7.1.23
   dTTP + NAD+ → dTDP + H+ + NADP+  (cytosol)
   Genes: g.1638.peg.905

3. NAD Nucleosidase, EC 3.2.2.5, 3.2.2.6, 3.5.1.-
   H2O + NAD+ → ADPribose + H+ + Nicotinamide  (cytosol)

4. nicotinamidase, EC 3.5.1.19
   H2O + Nicotinamide → Nicotinate + Ammonium  (cytosol)
   Genes: g.1638.peg.1352

5. NAPRTase, EC 2.4.2.11
   H+ + Nicotinate + 5-Phospho-alpha-D-ribose 1-diphosphate → Nicotinate D-ribonucleotide + Diphosphate  (cytosol)
   Genes: g.1638.peg.1726

6. Nicotinate-Nucleotide Adenylyltransferase, EC 2.7.7.1, 2.7.7.18
   ATP + H+ + Nicotinate D-ribonucleotide → Deamino-NAD+ + Diphosphate  (cytosol)
   Genes: 467705.9.450.peg

7. NAD synthase (nh3), EC 6.3.1.5, 6.3.5.1
   ATP + Deamino-NAD+ + Ammonium → AMP + H+ + NAD+ + Diphosphate  (cytosol)
   Genes: 467705.9.582.peg

8. NAD Synthase (Glutamine-Hydrolysing), EC 6.3.5.1
   ATP + Deamino-NAD+ + L-glutamine + H2O → AMP + L-glutamate + H+ + NAD+ + Diphosphate  (cytosol)

9. Nicotinate-nucleotide dimethylbenzimidazole phosphoribosyltransferase, EC 2.4.2.21
   5,6-Dimethylbenzimidazole + Nicotinate D-ribonucleotide → N1-(5-Phospho-alpha-D-ribosyl)-5,6-dimethylbenzimidazole + H+ + Nicotinate  (cytosol)

10. nucleotide phosphatase, EC 2.4.2.1
   H+ + Nicotinate + alpha-D-Ribose 1-phosphate ⇌ Nicotinate D-ribonucleoside + phosphate  (cytosol)
   Genes: g.1638.peg.908 or g.1638.peg.601

11. Nicotinate D-Ribonucleotide Phosphohydrolase, EC 3.1.3.-, 3.1.3.5
   H2O + Nicotinate D-ribonucleotide → Nicotinate D-ribonucleoside + phosphate  (cytosol)
   Genes: g.1638.peg.627

12. Purine-Nucleoside Phosphorylase, EC 2.4.2.-, 2.4.2.1
   phosphate + N-Ribosylnicotinamide ⇌ H+ + Nicotinamide + alpha-D-Ribose 1-phosphate  (cytosol)
   Genes: (g.1638.peg.908 or g.1638.peg.601) or g.1638.peg.601

13. nicotinamide-nucleotide adenylyltransferase, EC 2.7.7.1, 2.7.7.18
   ATP + H+ + NMN → NAD+ + Diphosphate  (cytosol)
   Genes: g.1638.peg.1243 or g.1638.peg.1336

14. NMN phosphatase, EC 3.1.3.2
   ADP + H+ + NMN → ATP + N-Ribosylnicotinamide  (cytosol)
   Genes: g.1638.peg.1243 or g.1638.peg.13